Organism: Pelistega europaea. Proteins placed by automatic annotation (unreviewed entries).

Sub-pathway: dinitrogen from nitrate
Step 2 of 4: nitrite reductase (NO-forming) (EC 1.7.2.1). Genes: nirK (HKX40_08140, A0A7Y4LAT3)
  nitric oxide + Fe(III)-[cytochrome c] + H2O = Fe(II)-[cytochrome c] + nitrite + 2 H(+) [RHEA:15233]

Pathway: nitrate reduction (denitrification) (nitrogen metabolism) in Pelistega europaea.
